Redox Metabolism in Zymomonas mobilis subsp mobilis ATCC 10988
Subsystem of EMBL GEMs Zymomonas mobilis subsp mobilis ATCC 10988, a genome-scale metabolic model of Zymomonas mobilis subsp mobilis ATCC 10988. It holds 3 reactions.
The model file names no subsystems; reactions are grouped by the subsystem or pathway that their identifiers have in BiGG, VMH, KEGG or MetaCyc, so a group may be only a fragment of its pathway.

1. MYCTR
   NADP+ + 2 Mycothiol (reduced) <-> H+ + NADPH + Mycothiol (oxidized - dimer)  (cytosol)

2. MYCTR2
   Oxidized glutathione + 2 Mycothiol (reduced) <-> 2 Reduced glutathione + Mycothiol (oxidized - dimer)  (cytosol)

3. Peroxidase (multiple substrates), EC 1.11.1.7
   Hydrogen peroxide + Methanol -> Formaldehyde + 2 H2O  (cytosol)